Organism: Roseinatronobacter ekhonensis. Proteins placed by automatic annotation (unreviewed entries).

Sub-pathway: pyridoxine 5'-phosphate from D-erythrose 4-phosphate
Step 4 of 5: 4-hydroxythreonine-4-phosphate dehydrogenase (EC 1.1.1.262). Genes: pdxA (ROE7235_00592, A0A3B0M513)
  4-(phosphooxy)-L-threonine + NAD(+) = 3-amino-2-oxopropyl phosphate + CO2 + NADH [RHEA:32275]
Step 5 of 5: pyridoxine 5'-phosphate synthase (EC 2.6.99.2). Genes: pdxJ (ROE7235_02078, A0A3B0M8U9)
  3-amino-2-oxopropyl phosphate + 1-deoxy-D-xylulose 5-phosphate = pyridoxine 5'-phosphate + phosphate + 2 H2O + H(+) [RHEA:15265]

Pathway: pyridoxine 5'-phosphate biosynthesis (cofactor biosynthesis) in Roseinatronobacter ekhonensis.
